FMN biosynthesis in Novispirillum itersonii

Class: Cofactor biosynthesis. Proteins placed by automatic annotation (unreviewed entries).

Sub-pathway: FMN from riboflavin (ATP route)
Step 1 of 1: riboflavin kinase (EC 2.7.1.26); FAD synthase (EC 2.7.7.2). Genes: FHS48_001242 (A0A7W9ZGF9)
  riboflavin + ATP = FMN + ADP + H(+) [RHEA:14357]
  FMN + ATP + H(+) = FAD + diphosphate [RHEA:17237]
